Pathway: alpha-Linolenic acid metabolism - Idiomarina piscisalsi
KEGG pathway ipi00592
Organism: Idiomarina piscisalsi (Prokaryotes > Bacteria > other Gammaproteobacteria > Idiomarina)
Genes are placed on KEGG's reference pathway by orthology. The organism may not use every step.
Class: Metabolism > Lipid metabolism

Reactions
  3-Oxo-OPC8-CoA => OPC6-CoA. OPC6-CoA + Acetyl-CoA <=> CoA + 3-Oxo-OPC8-CoA (R07891, EC 2.3.1.16). Catalysed by acetyl-CoA acyltransferase: CEW91_08345, CEW91_12230.
  3-Oxo-OPC6-CoA => OPC4-CoA. OPC4-CoA + Acetyl-CoA <=> CoA + 3-Oxo-OPC6-CoA (R07895, EC 2.3.1.16). Catalysed by acetyl-CoA acyltransferase: CEW91_08345, CEW91_12230.
  3-Oxo-OPC4-CoA => (+)-7-Isojasmonic acid CoA. (+)-7-Isojasmonic acid CoA + Acetyl-CoA <=> CoA + 3-Oxo-OPC4-CoA (R07899, EC 2.3.1.16). Catalysed by acetyl-CoA acyltransferase: CEW91_08345, CEW91_12230.
  Phosphatidylcholine => (9Z,12Z,15Z)-Octadecatrienoic acid. Phosphatidylcholine + H2O <=> 1-Acyl-sn-glycero-3-phosphocholine + (9Z,12Z,15Z)-Octadecatrienoic acid (R07859, EC 3.1.1.4). Catalysed by phospholipase A1/A2: CEW91_00620.
  Phosphatidylcholine => (9Z,12Z,15Z)-Octadecatrienoic acid. Phosphatidylcholine + H2O <=> 2-Acyl-sn-glycero-3-phosphocholine + (9Z,12Z,15Z)-Octadecatrienoic acid (R07860, EC 3.1.1.32). Catalysed by phospholipase A1/A2: CEW91_00620.
